A KEGG organism pathway
Organism: Rhopilema esculentum (Eukaryotes > Animals > other Eumetazoa > Cnidarians)
Projected from a reference pathway through KEGG orthologs, so not all of it need apply to this organism.
Only part of this genome's gene assignments is listed here.

Reaction sequence 1 (genes listed for only part of it)
Step 1: Acyl-CoA + Acetyl-CoA => 3-Oxoacyl-CoA. Acyl-CoA + Acetyl-CoA <=> CoA + 3-Oxoacyl-CoA (R00391, EC 2.3.1.16). Catalysed by acetyl-CoA acyltransferase 2: 135681001; acetyl-CoA acyltransferase: 135689064.
Step 2: 3-Oxoacyl-CoA <=> (3S)-3-Hydroxyacyl-CoA. (3S)-3-Hydroxyacyl-CoA + NAD+ <=> 3-Oxoacyl-CoA + NADH + H+ (R01778, EC 1.1.1.211, 1.1.1.35). Catalysed by 3-hydroxyacyl-CoA dehydrogenase: 135693799, 135693800; enoyl-CoA hydratase / long-chain 3-hydroxyacyl-CoA dehydrogenase: 135688755.
Step 3: (3S)-3-Hydroxyacyl-CoA <=> trans-2,3-Dehydroacyl-CoA. (3S)-3-Hydroxyacyl-CoA <=> trans-2,3-Dehydroacyl-CoA + H2O (R02685, EC 4.2.1.17). Catalysed by enoyl-CoA hydratase: 135691636; enoyl-CoA hydratase / long-chain 3-hydroxyacyl-CoA dehydrogenase: 135688755.
Step 4: trans-2,3-Dehydroacyl-CoA => Acyl-CoA. Reaction R07162.
Step 5: From the substrate of step 1: Butanoyl-CoA + Acetyl-CoA => 3-Oxohexanoyl-CoA. Acetyl-CoA + Butanoyl-CoA <=> CoA + 3-Oxohexanoyl-CoA (R01177, EC 2.3.1.16). Catalysed by acetyl-CoA acyltransferase 2: 135681001; acetyl-CoA acyltransferase: 135689064.
Step 6: 3-Oxohexanoyl-CoA <=> (S)-Hydroxyhexanoyl-CoA. (S)-Hydroxyhexanoyl-CoA + NAD+ <=> 3-Oxohexanoyl-CoA + NADH + H+ (R04748, EC 1.1.1.211, 1.1.1.35). Catalysed by 3-hydroxyacyl-CoA dehydrogenase: 135693799, 135693800; enoyl-CoA hydratase / long-chain 3-hydroxyacyl-CoA dehydrogenase: 135688755.
Step 7: (S)-Hydroxyhexanoyl-CoA <=> trans-Hex-2-enoyl-CoA. (S)-Hydroxyhexanoyl-CoA <=> trans-Hex-2-enoyl-CoA + H2O (R04749, EC 4.2.1.17). Catalysed by enoyl-CoA hydratase: 135691636; enoyl-CoA hydratase / long-chain 3-hydroxyacyl-CoA dehydrogenase: 135688755.
Step 8: trans-Hex-2-enoyl-CoA => Hexanoyl-CoA. Reaction R06985.
Step 9: Hexanoyl-CoA + Acetyl-CoA => 3-Oxooctanoyl-CoA. Hexanoyl-CoA + Acetyl-CoA <=> CoA + 3-Oxooctanoyl-CoA (R04747, EC 2.3.1.16). Catalysed by acetyl-CoA acyltransferase 2: 135681001; acetyl-CoA acyltransferase: 135689064.
Step 10: 3-Oxooctanoyl-CoA <=> (S)-3-Hydroxyoctanoyl-CoA. (S)-3-Hydroxyoctanoyl-CoA + NAD+ <=> 3-Oxooctanoyl-CoA + NADH + H+ (R04745, EC 1.1.1.211, 1.1.1.35). Catalysed by 3-hydroxyacyl-CoA dehydrogenase: 135693799, 135693800; enoyl-CoA hydratase / long-chain 3-hydroxyacyl-CoA dehydrogenase: 135688755.
Step 11: (S)-3-Hydroxyoctanoyl-CoA <=> trans-Oct-2-enoyl-CoA. (S)-3-Hydroxyoctanoyl-CoA <=> trans-Oct-2-enoyl-CoA + H2O (R04746, EC 4.2.1.17). Catalysed by enoyl-CoA hydratase: 135691636; enoyl-CoA hydratase / long-chain 3-hydroxyacyl-CoA dehydrogenase: 135688755.
Step 12: trans-Oct-2-enoyl-CoA => Octanoyl-CoA. Reaction R03776.
Step 13: Octanoyl-CoA + Acetyl-CoA => 3-Oxodecanoyl-CoA. Octanoyl-CoA + Acetyl-CoA <=> CoA + 3-Oxodecanoyl-CoA (R03778, EC 2.3.1.16). Catalysed by acetyl-CoA acyltransferase 2: 135681001; acetyl-CoA acyltransferase: 135689064.
Step 14: 3-Oxodecanoyl-CoA <=> (S)-Hydroxydecanoyl-CoA. (S)-Hydroxydecanoyl-CoA + NAD+ <=> 3-Oxodecanoyl-CoA + NADH + H+ (R04743, EC 1.1.1.211, 1.1.1.35). Catalysed by 3-hydroxyacyl-CoA dehydrogenase: 135693799, 135693800; enoyl-CoA hydratase / long-chain 3-hydroxyacyl-CoA dehydrogenase: 135688755.
Step 15: (S)-Hydroxydecanoyl-CoA <=> trans-Dec-2-enoyl-CoA. (S)-Hydroxydecanoyl-CoA <=> trans-Dec-2-enoyl-CoA + H2O (R04744, EC 4.2.1.17). Catalysed by enoyl-CoA hydratase: 135691636; enoyl-CoA hydratase / long-chain 3-hydroxyacyl-CoA dehydrogenase: 135688755.
Step 16: trans-Dec-2-enoyl-CoA => Decanoyl-CoA. Reaction R04753.
Step 17: Decanoyl-CoA + Acetyl-CoA => 3-Oxododecanoyl-CoA. Decanoyl-CoA + Acetyl-CoA <=> CoA + 3-Oxododecanoyl-CoA (R04742, EC 2.3.1.16). Catalysed by acetyl-CoA acyltransferase 2: 135681001; acetyl-CoA acyltransferase: 135689064.
Step 18: 3-Oxododecanoyl-CoA <=> (S)-3-Hydroxydodecanoyl-CoA. (S)-3-Hydroxydodecanoyl-CoA + NAD+ <=> 3-Oxododecanoyl-CoA + NADH + H+ (R04741, EC 1.1.1.211, 1.1.1.35). Catalysed by 3-hydroxyacyl-CoA dehydrogenase: 135693799, 135693800; enoyl-CoA hydratase / long-chain 3-hydroxyacyl-CoA dehydrogenase: 135688755.
Step 19: (S)-3-Hydroxydodecanoyl-CoA <=> 2-trans-Dodecenoyl-CoA. (S)-3-Hydroxydodecanoyl-CoA <=> 2-trans-Dodecenoyl-CoA + H2O (R04170, EC 4.2.1.17). Catalysed by enoyl-CoA hydratase: 135691636; enoyl-CoA hydratase / long-chain 3-hydroxyacyl-CoA dehydrogenase: 135688755.
Step 20: 2-trans-Dodecenoyl-CoA => Lauroyl-CoA. Reaction R03856.
Step 21: Lauroyl-CoA + Acetyl-CoA => 3-Oxotetradecanoyl-CoA. Lauroyl-CoA + Acetyl-CoA <=> CoA + 3-Oxotetradecanoyl-CoA (R03858, EC 2.3.1.16). Catalysed by acetyl-CoA acyltransferase 2: 135681001; acetyl-CoA acyltransferase: 135689064.
Step 22: 3-Oxotetradecanoyl-CoA <=> (S)-3-Hydroxytetradecanoyl-CoA. (S)-3-Hydroxytetradecanoyl-CoA + NAD+ <=> 3-Oxotetradecanoyl-CoA + NADH (R04739, EC 1.1.1.211, 1.1.1.35). Catalysed by 3-hydroxyacyl-CoA dehydrogenase: 135693799, 135693800; enoyl-CoA hydratase / long-chain 3-hydroxyacyl-CoA dehydrogenase: 135688755.
Step 23: (S)-3-Hydroxytetradecanoyl-CoA <=> trans-Tetradec-2-enoyl-CoA. (S)-3-Hydroxytetradecanoyl-CoA <=> trans-Tetradec-2-enoyl-CoA + H2O (R04740, EC 4.2.1.17). Catalysed by enoyl-CoA hydratase: 135691636; enoyl-CoA hydratase / long-chain 3-hydroxyacyl-CoA dehydrogenase: 135688755.
Step 24: trans-Tetradec-2-enoyl-CoA => Tetradecanoyl-CoA. Reaction R03989.
Step 25: Tetradecanoyl-CoA + Acetyl-CoA => 3-Oxopalmitoyl-CoA. Tetradecanoyl-CoA + Acetyl-CoA <=> CoA + 3-Oxopalmitoyl-CoA (R03991, EC 2.3.1.16). Catalysed by acetyl-CoA acyltransferase 2: 135681001; acetyl-CoA acyltransferase: 135689064.
Step 26: 3-Oxopalmitoyl-CoA <=> (S)-3-Hydroxyhexadecanoyl-CoA. (S)-3-Hydroxyhexadecanoyl-CoA + NAD+ <=> 3-Oxopalmitoyl-CoA + NADH + H+ (R04737, EC 1.1.1.211, 1.1.1.35). Catalysed by 3-hydroxyacyl-CoA dehydrogenase: 135693799, 135693800; enoyl-CoA hydratase / long-chain 3-hydroxyacyl-CoA dehydrogenase: 135688755.
Step 27: (S)-3-Hydroxyhexadecanoyl-CoA <=> trans-Hexadec-2-enoyl-CoA. (S)-3-Hydroxyhexadecanoyl-CoA <=> trans-Hexadec-2-enoyl-CoA + H2O (R04738, EC 4.2.1.17). Catalysed by enoyl-CoA hydratase: 135691636; enoyl-CoA hydratase / long-chain 3-hydroxyacyl-CoA dehydrogenase: 135688755.
Step 28: trans-Hexadec-2-enoyl-CoA => Palmitoyl-CoA. Reaction R01278.

Further reactions
  Palmitoyl-CoA => Hexadecanoic acid. Palmitoyl-CoA + H2O <=> CoA + Hexadecanoic acid (R01274, EC 3.1.2.2, 3.1.2.22). Catalysed by palmitoyl-protein thioesterase: 135688736, 135696391; acyl-coenzyme A thioesterase 7: 135688616.
  Malonyl-CoA + Very-long-chain acyl-CoA => Very-long-chain 3-oxoacyl-CoA. Very-long-chain acyl-CoA + Malonyl-CoA <=> Very-long-chain 3-oxoacyl-CoA + CO2 + CoA (R10825, EC 2.3.1.199). Catalysed by elongation of very long chain fatty acids protein 5: 135689665; elongation of very long chain fatty acids protein 4: 135695429, 135695430, 135695468.
  Very-long-chain 3-oxoacyl-CoA => Very-long-chain (3R)-3-hydroxyacyl-CoA. Very-long-chain (3R)-3-hydroxyacyl-CoA + NADP+ <=> Very-long-chain 3-oxoacyl-CoA + NADPH + H+ (R10826, EC 1.1.1.330). Catalysed by 17beta-estradiol 17-dehydrogenase / very-long-chain 3-oxoacyl-CoA reductase: 135680928.
  Very-long-chain (3R)-3-hydroxyacyl-CoA => Very-long-chain trans-2,3-dehydroacyl-CoA. Very-long-chain (3R)-3-hydroxyacyl-CoA <=> Very-long-chain trans-2,3-dehydroacyl-CoA + H2O (R10827, EC 4.2.1.134). Catalysed by very-long-chain (3R)-3-hydroxyacyl-CoA dehydratase: 135687159, 135688250.
  Very-long-chain trans-2,3-dehydroacyl-CoA => Long-chain acyl-CoA. Very-long-chain acyl-CoA + NADP+ <=> Very-long-chain trans-2,3-dehydroacyl-CoA + NADPH + H+ (R10828, EC 1.3.1.93). Catalysed by very-long-chain enoyl-CoA reductase: 135695154.
  Long-chain acyl-CoA => Long-chain fatty acid. Long-chain acyl-CoA + H2O <=> Long-chain fatty acid + CoA (R09450, EC 3.1.2.2). Catalysed by acyl-coenzyme A thioesterase THEM4: 135687194; acyl-coenzyme A thioesterase 7: 135688616; acyl-coenzyme A thioesterase MBLAC2: 135687669.

Name of this pathway: Fatty acid elongation - Rhopilema esculentum
KEGG pathway res00062
Class: Metabolism > Lipid metabolism

Modules complete in this genome
  Fatty acid elongation in endoplasmic reticulum (M00415)
